Folate Metabolism in Sphingobium lactosutens DS20
Subsystem of EMBL GEMs Sphingobium lactosutens DS20, a genome-scale metabolic model of Sphingobium lactosutens DS20. It holds 13 reactions and 10 genes.
The model file names no subsystems; reactions are grouped by the subsystem or pathway that their identifiers have in BiGG, VMH, KEGG or MetaCyc, so a group may be only a fragment of its pathway.

1. Folate reductase (FOLR2), EC 1.5.1.3
   Nicotinamide adenine dinucleotide phosphate - reduced + Folate → 7,8-Dihydrofolate + Nicotinamide adenine dinucleotide phosphate  (cytosol)
   Genes: WP_021224562.1

2. Glycolaldehyde dehydrogenase (GCALDD), EC 1.2.1.21
   Glycolaldehyde + H2O + Nicotinamide adenine dinucleotide → Glycolate + 2 H+ + Nicotinamide adenine dinucleotide - reduced  (cytosol)
   Genes: WP_031299149.1

3. 2-amino-4-hydroxy-6-hydroxymethyldihydropteridine diphosphokinase (HPPK)
   ATP + 2 Amino 4 hydroxy 6 hydroxymethyl 7 8 dihydropteridine → AMP + H+ + 2 Amino 4 hydroxy 6 hydroxymethyl 7 8 dihydropteridine diphosphate  (cytosol)
   Genes: WP_021225516.1

4. Dihydropteroate synthase (FOLD3), EC 2.5.1.15
   4-Aminobenzoate + 2 Amino 4 hydroxy 6 hydroxymethyl 7 8 dihydropteridine diphosphate → Dihydropteroate + Diphosphate  (cytosol)
   Genes: WP_021225516.1 or WP_021225560.1

5. Methylenetetrahydrofolate dehydrogenase (NADP) (MTHFD), EC 1.5.1.5
   5,10-Methylenetetrahydrofolate + Nicotinamide adenine dinucleotide phosphate ⇌ 5,10-Methenyltetrahydrofolate + Nicotinamide adenine dinucleotide phosphate - reduced  (cytosol)
   Genes: WP_021226660.1

6. Methenyltetrahydrofolate cyclohydrolase (MTHFC), EC 3.5.4.9
   H2O + 5,10-Methenyltetrahydrofolate ⇌ 10-Formyltetrahydrofolate + H+  (cytosol)
   Genes: WP_021226660.1

7. Formyltetrahydrofolate deformylase (FTHFD), EC 3.5.1.10
   10-Formyltetrahydrofolate + H2O → Formate + H+ + 5,6,7,8-Tetrahydrofolate  (cytosol)
   Genes: WP_021226959.1

8. Tetrahydrofolate aminomethyltransferase (THFAT), EC 2.1.2.10
   H2O + 5,10-Methenyltetrahydrofolate → 5-Formyltetrahydrofolate + H+  (cytosol)
   Genes: WP_021228255.1

9. Aminomethyltransferase (FOMETRi), EC 2.1.2.10
   5-Formyltetrahydrofolate + H+ → H2O + 5,10-Methenyltetrahydrofolate  (cytosol)
   Genes: WP_021225723.1

10. 5 formethyltetrahydrofolate cyclo ligase (FTHFCL), EC 6.3.3.2
   5-Formyltetrahydrofolate + ATP → ADP + 5,10-Methenyltetrahydrofolate + Phosphate  (cytosol)
   Genes: WP_021225723.1

11. Methylenetetrahydrofolate dehydrogenase  NAD (MTHFD2i), EC 1.5.1.15
   5,10-Methylenetetrahydrofolate + Nicotinamide adenine dinucleotide → 5,10-Methenyltetrahydrofolate + Nicotinamide adenine dinucleotide - reduced  (cytosol)
   Genes: WP_031298240.1

12. 5,10-methylenetetrahydrofolate reductase (NADH) (MTHFR2), EC 1.5.1.20
   2 H+ + 5,10-Methylenetetrahydrofolate + Nicotinamide adenine dinucleotide - reduced → 5-Methyltetrahydrofolate + Nicotinamide adenine dinucleotide  (cytosol)
   Genes: WP_021227121.1

13. 5,10-methylenetetrahydrofolate reductase (NADH) (MTHFR2_1), EC 1.5.1.20
   H+ + 5,10-Methylenetetrahydrofolate + Nicotinamide adenine dinucleotide - reduced → 5-Methyltetrahydrofolate + Nicotinamide adenine dinucleotide  (cytosol)
   Genes: WP_021227121.1